MapMan bin: Cell division > cytokinesis > cell-plate formation > phragmoplastin (DRP1)
Species: Manihot esculenta
Database: MapMan bin assignment (MapMan store resource 540)
Identifier: 13.4.2.6
Parent bin: Cell division > cytokinesis > cell-plate formation

Genes assigned to this bin (8):
LOC110602348 LOC110604562 LOC110609364 LOC110615008 LOC110615609 LOC110616995 LOC110626291 manes.17g017500
